Organism: Eragrostis tef
Source: PlantRegMap (part 1 of 2)
Method: promoter scan with the factor's binding motif, no further support

Genes with the motif in their promoter (1169):
maker-scaffold1215-augustus-gene-0.42 maker-scaffold10720-augustus-gene-0.26 maker-scaffold1090-snap-gene-0.22 maker-scaffold1996-augustus-gene-1.38 maker-scaffold1361-augustus-gene-1.44 maker-scaffold973-snap-gene-3.40 maker-scaffold1104-augustus-gene-0.38 maker-scaffold3-augustus-gene-0.36 maker-scaffold3116-augustus-gene-0.28 maker-scaffold1595-augustus-gene-1.19 maker-scaffold1621-augustus-gene-0.32 maker-scaffold883-augustus-gene-4.51 maker-scaffold8096-augustus-gene-0.41 maker-scaffold14472-augustus-gene-0.28 maker-scaffold442-augustus-gene-2.21 maker-scaffold6631-augustus-gene-0.32 maker-scaffold1605-augustus-gene-1.38 maker-scaffold895-snap-gene-1.67 maker-scaffold3405-augustus-gene-1.32 maker-scaffold1433-augustus-gene-1.47 maker-scaffold3368-augustus-gene-0.42 maker-scaffold5823-snap-gene-0.20 maker-scaffold3859-augustus-gene-0.17 maker-scaffold7591-augustus-gene-0.37 maker-scaffold181-augustus-gene-3.34
maker-scaffold8324-snap-gene-0.26 maker-scaffold138-augustus-gene-0.45 snap_masked-scaffold1345-abinit-gene-0.26 maker-scaffold9129-augustus-gene-0.9 snap_masked-scaffold10155-abinit-gene-0.1 maker-scaffold3647-snap-gene-1.13 maker-scaffold4490-augustus-gene-0.44 maker-scaffold4327-snap-gene-0.62 maker-scaffold4140-augustus-gene-0.34 maker-scaffold4304-augustus-gene-0.20 maker-scaffold2509-snap-gene-1.43 maker-scaffold4874-augustus-gene-0.30 snap_masked-scaffold2021-abinit-gene-1.27 augustus_masked-scaffold2066-abinit-gene-0.12 maker-scaffold2628-snap-gene-1.53 maker-scaffold4737-snap-gene-0.31 maker-scaffold3754-augustus-gene-0.40 maker-scaffold783-augustus-gene-1.46 augustus_masked-scaffold2950-abinit-gene-0.3 maker-scaffold3494-augustus-gene-0.21 maker-scaffold932-augustus-gene-0.33 maker-scaffold2452-augustus-gene-1.44 snap_masked-scaffold1182-abinit-gene-0.21 maker-scaffold2923-augustus-gene-1.33 maker-scaffold456-snap-gene-0.45
maker-scaffold2035-snap-gene-0.22 augustus_masked-scaffold4547-abinit-gene-3.10 snap_masked-scaffold3400-abinit-gene-3.22 maker-scaffold2607-augustus-gene-0.16 maker-scaffold364-snap-gene-1.40 maker-scaffold7619-augustus-gene-1.10 maker-scaffold1961-snap-gene-0.18 snap_masked-scaffold3578-abinit-gene-3.20 maker-scaffold4140-snap-gene-0.38 maker-scaffold7852-snap-gene-0.26 maker-scaffold9475-augustus-gene-0.14 maker-scaffold1037-augustus-gene-0.28 maker-scaffold6359-snap-gene-0.24 maker-scaffold5675-augustus-gene-1.16 maker-scaffold5588-snap-gene-0.23 maker-scaffold4897-augustus-gene-0.22 maker-scaffold3283-snap-gene-0.54 maker-scaffold6047-snap-gene-1.19 maker-scaffold6549-augustus-gene-0.38 maker-scaffold6686-augustus-gene-0.14 augustus_masked-scaffold5380-abinit-gene-0.5 maker-scaffold698-snap-gene-0.61 maker-scaffold5276-snap-gene-0.25 maker-scaffold1106-augustus-gene-0.14 maker-scaffold190-snap-gene-2.38
maker-scaffold422-augustus-gene-0.9 maker-scaffold18517-snap-gene-0.4 maker-scaffold2917-augustus-gene-0.33 augustus_masked-scaffold561-abinit-gene-1.14 maker-scaffold1314-augustus-gene-1.29 maker-scaffold3909-augustus-gene-0.27 maker-scaffold2566-snap-gene-1.75 maker-scaffold3344-augustus-gene-0.32 maker-scaffold5841-augustus-gene-2.37 maker-scaffold926-augustus-gene-0.31 maker-scaffold2490-snap-gene-0.35 maker-scaffold4608-snap-gene-1.45 maker-scaffold2242-snap-gene-0.34 maker-scaffold2914-augustus-gene-0.27 maker-scaffold5751-augustus-gene-0.37 maker-scaffold3674-augustus-gene-1.31 maker-scaffold8032-snap-gene-1.34 maker-scaffold306-augustus-gene-0.30 maker-scaffold2380-snap-gene-0.40 maker-scaffold4789-augustus-gene-0.19 maker-scaffold3809-augustus-gene-2.5 maker-scaffold3838-augustus-gene-0.25 maker-scaffold869-augustus-gene-0.31 maker-scaffold985-snap-gene-0.28 snap_masked-scaffold3880-abinit-gene-0.16
maker-scaffold1418-augustus-gene-1.39 maker-scaffold7621-snap-gene-0.30 maker-scaffold6645-snap-gene-0.25 snap_masked-scaffold202-abinit-gene-2.29 snap_masked-scaffold3785-abinit-gene-0.29 maker-scaffold8328-snap-gene-0.32 maker-scaffold300-augustus-gene-0.16 maker-scaffold4431-snap-gene-2.29 snap_masked-scaffold4689-abinit-gene-0.11 snap_masked-scaffold9172-abinit-gene-0.8 maker-scaffold6023-snap-gene-0.46 maker-scaffold109-snap-gene-0.35 maker-scaffold2756-snap-gene-0.57 maker-scaffold11497-augustus-gene-0.21 maker-scaffold159-augustus-gene-1.47 maker-scaffold231-augustus-gene-0.28 maker-scaffold252-augustus-gene-0.32 maker-scaffold629-snap-gene-3.30 maker-scaffold6774-augustus-gene-0.28 maker-scaffold1767-augustus-gene-0.28 maker-scaffold4636-snap-gene-1.54 maker-scaffold2695-snap-gene-0.39 maker-scaffold1515-snap-gene-1.22 maker-scaffold2300-snap-gene-0.47 maker-scaffold383-snap-gene-1.26
maker-scaffold10340-augustus-gene-0.14 augustus_masked-scaffold174-abinit-gene-0.1 maker-scaffold387-snap-gene-0.44 maker-scaffold2099-augustus-gene-0.22 maker-scaffold3901-snap-gene-0.41 maker-scaffold10135-snap-gene-0.10 snap_masked-scaffold7115-abinit-gene-0.12 maker-scaffold2205-augustus-gene-2.10 maker-scaffold4163-snap-gene-0.38 snap_masked-scaffold3284-abinit-gene-0.13 augustus_masked-scaffold654-abinit-gene-0.6 augustus_masked-scaffold7156-abinit-gene-0.5 maker-scaffold1801-augustus-gene-0.24 maker-scaffold7493-snap-gene-0.12 maker-scaffold7567-snap-gene-0.11 maker-scaffold119-augustus-gene-2.34 maker-scaffold281-augustus-gene-1.13 maker-scaffold1016-snap-gene-0.23 maker-scaffold5286-augustus-gene-0.58 augustus_masked-scaffold2163-abinit-gene-1.16 maker-scaffold726-snap-gene-0.37 maker-scaffold2224-snap-gene-2.41 augustus_masked-scaffold3229-abinit-gene-0.0 maker-scaffold3244-augustus-gene-1.32 maker-scaffold1809-augustus-gene-0.34
maker-scaffold1794-augustus-gene-0.30 maker-scaffold3482-augustus-gene-0.32 maker-scaffold1430-snap-gene-0.39 augustus_masked-scaffold6398-abinit-gene-0.2 maker-scaffold3004-augustus-gene-1.27 maker-scaffold205-augustus-gene-0.9 maker-scaffold7856-snap-gene-0.36 maker-scaffold4236-snap-gene-0.8 snap_masked-scaffold3692-abinit-gene-0.33 maker-scaffold2936-augustus-gene-1.37 maker-scaffold5161-snap-gene-0.20 snap_masked-scaffold979-abinit-gene-0.31 maker-scaffold3711-augustus-gene-1.12 maker-scaffold1167-augustus-gene-0.15 maker-scaffold6492-augustus-gene-0.53 maker-scaffold9309-snap-gene-0.14 maker-scaffold931-augustus-gene-1.22 augustus_masked-scaffold2868-abinit-gene-1.13 maker-scaffold3446-augustus-gene-0.29 maker-scaffold15439-snap-gene-0.1 maker-scaffold2301-augustus-gene-1.50 maker-scaffold2154-augustus-gene-1.22 augustus_masked-scaffold6425-abinit-gene-1.11 maker-scaffold313-snap-gene-0.26 maker-scaffold12918-augustus-gene-0.5
augustus_masked-scaffold18403-abinit-gene-0.3 maker-scaffold7598-augustus-gene-1.15 maker-scaffold1281-snap-gene-1.60 maker-scaffold222-snap-gene-0.12 maker-scaffold2342-augustus-gene-1.6 maker-scaffold3442-snap-gene-1.32 maker-scaffold2922-augustus-gene-0.41 maker-scaffold1346-augustus-gene-2.38 maker-scaffold4944-augustus-gene-2.29 maker-scaffold5625-augustus-gene-0.36 maker-scaffold954-augustus-gene-0.41 maker-scaffold8810-snap-gene-1.11 maker-scaffold8228-augustus-gene-0.31 maker-scaffold526-augustus-gene-0.22 maker-scaffold2509-augustus-gene-0.34 maker-scaffold10559-augustus-gene-0.24 maker-scaffold3167-augustus-gene-1.50 snap_masked-scaffold955-abinit-gene-2.36 maker-scaffold7758-augustus-gene-0.13 maker-scaffold2744-augustus-gene-0.21 maker-scaffold3490-snap-gene-0.31 maker-scaffold5643-snap-gene-1.37 maker-scaffold4986-snap-gene-0.25 maker-scaffold13972-snap-gene-0.28 maker-scaffold5799-snap-gene-0.34
maker-scaffold1732-augustus-gene-1.27 maker-scaffold879-augustus-gene-1.35 snap_masked-scaffold414-abinit-gene-0.28 maker-scaffold4646-augustus-gene-0.29 snap_masked-scaffold5286-abinit-gene-0.22 maker-scaffold7562-augustus-gene-1.19 maker-scaffold2735-snap-gene-0.33 augustus_masked-scaffold7608-abinit-gene-0.5 maker-scaffold7005-augustus-gene-0.35 maker-scaffold271-snap-gene-2.62 maker-scaffold200-snap-gene-0.42 maker-scaffold105-snap-gene-1.56 maker-scaffold3316-snap-gene-0.40 augustus_masked-scaffold1163-abinit-gene-0.0 maker-scaffold2073-augustus-gene-0.34 maker-scaffold3793-augustus-gene-0.17 snap_masked-scaffold5436-abinit-gene-0.22 maker-scaffold303-augustus-gene-0.14 maker-scaffold210-augustus-gene-0.31 maker-scaffold1639-snap-gene-1.20 maker-scaffold1056-snap-gene-0.44 maker-scaffold3396-augustus-gene-0.24 maker-scaffold4944-snap-gene-1.51 maker-scaffold15180-augustus-gene-0.2 snap_masked-scaffold7922-abinit-gene-1.17
maker-scaffold62-snap-gene-0.46 augustus_masked-scaffold6319-abinit-gene-0.1 augustus_masked-scaffold3058-abinit-gene-0.4 maker-scaffold4580-snap-gene-0.40 snap_masked-scaffold2301-abinit-gene-1.17 maker-scaffold5757-snap-gene-0.43 maker-scaffold1004-snap-gene-1.33 maker-scaffold4013-snap-gene-0.39 maker-scaffold7001-augustus-gene-0.23 maker-scaffold4107-augustus-gene-0.21 maker-scaffold10243-snap-gene-0.17 maker-scaffold346-snap-gene-1.50 maker-scaffold1946-augustus-gene-1.60 maker-scaffold21530-snap-gene-0.6 maker-scaffold4703-augustus-gene-1.48 maker-scaffold793-augustus-gene-0.24 maker-scaffold1300-snap-gene-0.44 maker-scaffold5326-snap-gene-0.18 maker-scaffold2130-snap-gene-3.32 maker-scaffold140-augustus-gene-0.36 maker-scaffold1586-augustus-gene-0.21 maker-scaffold5734-snap-gene-0.40 maker-scaffold1281-snap-gene-3.42 maker-scaffold1535-augustus-gene-1.42 maker-scaffold2906-snap-gene-1.44
maker-scaffold5041-augustus-gene-1.40 maker-scaffold1118-augustus-gene-2.30 maker-scaffold9831-snap-gene-0.21 maker-scaffold2574-snap-gene-0.14 maker-scaffold4723-snap-gene-1.44 maker-scaffold10935-snap-gene-0.12 maker-scaffold435-augustus-gene-0.24 maker-scaffold6256-snap-gene-0.49 maker-scaffold713-snap-gene-0.39 maker-scaffold5041-snap-gene-1.54 maker-scaffold5481-augustus-gene-0.8 snap_masked-scaffold1639-abinit-gene-0.13 maker-scaffold10585-augustus-gene-0.27 maker-scaffold9952-augustus-gene-0.12 maker-scaffold1568-snap-gene-1.23 maker-scaffold29-snap-gene-0.35 maker-scaffold10208-snap-gene-0.45 maker-scaffold12849-snap-gene-0.3 maker-scaffold591-snap-gene-1.35 maker-scaffold6248-snap-gene-0.0 maker-scaffold9823-augustus-gene-0.15 maker-scaffold5976-augustus-gene-0.10 maker-scaffold8200-snap-gene-0.10 maker-scaffold960-snap-gene-1.35 maker-scaffold4897-augustus-gene-0.20
maker-scaffold2762-augustus-gene-0.31 maker-scaffold2093-augustus-gene-2.17 maker-scaffold4655-augustus-gene-1.28 maker-scaffold1304-snap-gene-0.42 maker-scaffold5871-augustus-gene-0.37 maker-scaffold867-augustus-gene-1.29 maker-scaffold12446-augustus-gene-0.15 augustus_masked-scaffold42-abinit-gene-0.8 maker-scaffold2177-snap-gene-1.28 snap_masked-scaffold7631-abinit-gene-1.26 maker-scaffold3695-snap-gene-0.27 maker-scaffold3074-snap-gene-0.44 maker-scaffold458-augustus-gene-0.31 maker-scaffold4892-snap-gene-0.51 maker-scaffold3705-snap-gene-2.45 augustus_masked-scaffold176-abinit-gene-0.3 maker-scaffold2737-snap-gene-2.16 maker-scaffold8262-snap-gene-1.17 maker-scaffold5912-snap-gene-0.46 augustus_masked-scaffold712-abinit-gene-0.3 maker-scaffold2161-snap-gene-1.31 maker-scaffold89-augustus-gene-0.26 maker-scaffold2074-snap-gene-0.33 maker-scaffold4071-snap-gene-0.25 augustus_masked-scaffold988-abinit-gene-0.5
maker-scaffold1235-snap-gene-0.35 snap_masked-scaffold7048-abinit-gene-0.23 maker-scaffold634-snap-gene-0.50 maker-scaffold3889-augustus-gene-0.30 maker-scaffold1052-augustus-gene-1.42 maker-scaffold1673-augustus-gene-0.41 maker-scaffold3052-augustus-gene-0.14 maker-scaffold2025-augustus-gene-2.27 maker-scaffold561-snap-gene-1.57 maker-scaffold5744-snap-gene-0.33 maker-scaffold5694-snap-gene-0.14 maker-scaffold2440-snap-gene-0.7 maker-scaffold1115-augustus-gene-0.31 maker-scaffold5572-augustus-gene-0.28 maker-scaffold8295-snap-gene-0.27 maker-scaffold2972-augustus-gene-0.22 maker-scaffold1305-snap-gene-1.19 augustus_masked-scaffold2397-abinit-gene-3.8 maker-scaffold1091-snap-gene-0.49 maker-scaffold3039-augustus-gene-1.30 snap_masked-scaffold1391-abinit-gene-1.20 maker-scaffold11605-snap-gene-0.44 maker-scaffold1293-snap-gene-1.36 maker-scaffold8249-snap-gene-0.23 augustus_masked-scaffold7657-abinit-gene-0.0
maker-scaffold1452-snap-gene-0.52 maker-scaffold2348-snap-gene-0.19 snap_masked-scaffold808-abinit-gene-0.11 maker-scaffold7214-augustus-gene-0.19 maker-scaffold1153-augustus-gene-0.25 maker-scaffold5118-snap-gene-0.22 maker-scaffold593-snap-gene-0.21 augustus_masked-scaffold3908-abinit-gene-2.2 maker-scaffold718-augustus-gene-0.44 maker-scaffold9786-augustus-gene-0.31 maker-scaffold3722-augustus-gene-1.39 maker-scaffold4589-augustus-gene-1.25 maker-scaffold6096-augustus-gene-0.30 maker-scaffold3769-augustus-gene-1.6 maker-scaffold5427-snap-gene-0.10 maker-scaffold5486-augustus-gene-2.44 maker-scaffold3028-snap-gene-1.21 maker-scaffold7182-snap-gene-0.16 maker-scaffold553-augustus-gene-2.37 maker-scaffold2660-augustus-gene-2.11 maker-scaffold1075-augustus-gene-0.29 maker-scaffold9699-snap-gene-0.20 maker-scaffold5329-augustus-gene-0.41 maker-scaffold3067-snap-gene-0.32 maker-scaffold8349-augustus-gene-0.18
maker-scaffold18316-augustus-gene-0.4 snap_masked-scaffold1109-abinit-gene-1.29 maker-scaffold7413-augustus-gene-0.30 maker-scaffold1984-snap-gene-1.27 maker-scaffold828-augustus-gene-0.46 maker-scaffold1278-snap-gene-2.31 maker-scaffold565-augustus-gene-0.29 maker-scaffold6042-snap-gene-0.46 augustus_masked-scaffold5635-abinit-gene-1.2 maker-scaffold3338-augustus-gene-1.22 maker-scaffold1906-augustus-gene-2.38 maker-scaffold2109-augustus-gene-0.5 maker-scaffold2822-augustus-gene-1.13 maker-scaffold2212-snap-gene-0.45 augustus_masked-scaffold3816-abinit-gene-0.5 snap_masked-scaffold630-abinit-gene-2.26 maker-scaffold4884-augustus-gene-0.26 snap_masked-scaffold7787-abinit-gene-0.8 maker-scaffold1953-augustus-gene-0.50 maker-scaffold8110-snap-gene-0.17 maker-scaffold329-snap-gene-0.23 maker-scaffold4324-snap-gene-0.32 maker-scaffold5751-augustus-gene-0.38 augustus_masked-scaffold419-abinit-gene-0.1 snap_masked-scaffold1543-abinit-gene-0.27
maker-scaffold4452-augustus-gene-1.38 maker-scaffold3977-augustus-gene-0.8 maker-scaffold5339-snap-gene-0.44 snap_masked-scaffold2966-abinit-gene-1.7 maker-scaffold1471-snap-gene-0.26 maker-scaffold1124-augustus-gene-0.9 augustus_masked-scaffold426-abinit-gene-1.3 maker-scaffold263-augustus-gene-0.39 maker-scaffold5161-augustus-gene-0.16 maker-scaffold710-snap-gene-0.32 maker-scaffold1304-augustus-gene-0.34 snap_masked-scaffold17871-abinit-gene-0.0 maker-scaffold4723-augustus-gene-1.38 maker-scaffold461-augustus-gene-0.48 maker-scaffold2455-snap-gene-0.15 maker-scaffold3548-augustus-gene-1.52 snap_masked-scaffold826-abinit-gene-1.14 maker-scaffold7055-augustus-gene-0.15 maker-scaffold147-augustus-gene-0.32 maker-scaffold6989-augustus-gene-0.20 maker-scaffold3267-augustus-gene-2.36 maker-scaffold5311-snap-gene-3.12 maker-scaffold4117-snap-gene-1.47 augustus_masked-scaffold587-abinit-gene-0.3 augustus_masked-scaffold3852-abinit-gene-1.1
maker-scaffold1894-snap-gene-1.46 augustus_masked-scaffold2958-abinit-gene-1.8 maker-scaffold4609-augustus-gene-0.44 maker-scaffold2726-augustus-gene-0.34 augustus_masked-scaffold1916-abinit-gene-0.6 snap_masked-scaffold13217-abinit-gene-0.8 maker-scaffold4012-snap-gene-0.53 maker-scaffold6349-snap-gene-0.25 snap_masked-scaffold1298-abinit-gene-1.13 maker-scaffold4226-snap-gene-0.39 maker-scaffold14061-augustus-gene-0.5 maker-scaffold1886-augustus-gene-1.43 maker-scaffold5784-snap-gene-0.32 maker-scaffold1414-augustus-gene-0.12 snap_masked-scaffold1219-abinit-gene-0.18 maker-scaffold1027-snap-gene-1.51 maker-scaffold1362-snap-gene-1.39 maker-scaffold2667-augustus-gene-0.20 maker-scaffold683-snap-gene-0.65 maker-scaffold3223-augustus-gene-2.58 maker-scaffold1125-augustus-gene-0.29 maker-scaffold4778-augustus-gene-0.15 maker-scaffold2958-augustus-gene-0.20 maker-scaffold372-snap-gene-2.40 maker-scaffold3210-snap-gene-1.40
maker-scaffold973-snap-gene-1.29 snap_masked-scaffold18960-abinit-gene-0.1 snap_masked-scaffold784-abinit-gene-0.12 snap_masked-scaffold3463-abinit-gene-0.12 maker-scaffold1156-augustus-gene-2.30 augustus_masked-scaffold3371-abinit-gene-0.0 maker-scaffold4349-augustus-gene-1.37 maker-scaffold2486-augustus-gene-0.22 maker-scaffold7968-augustus-gene-1.33 augustus_masked-scaffold2027-abinit-gene-0.5 maker-scaffold7152-augustus-gene-0.13 maker-scaffold4452-snap-gene-0.30 maker-scaffold15919-augustus-gene-0.17 augustus_masked-scaffold2218-abinit-gene-0.2 maker-scaffold2372-snap-gene-3.57 maker-scaffold1996-snap-gene-2.39 augustus_masked-scaffold813-abinit-gene-2.1 augustus_masked-scaffold2407-abinit-gene-0.1 augustus_masked-scaffold867-abinit-gene-0.1 maker-scaffold3114-augustus-gene-0.31 maker-scaffold4709-snap-gene-0.34 maker-scaffold17096-snap-gene-0.0 maker-scaffold5350-snap-gene-0.54 maker-scaffold4688-snap-gene-0.7 maker-scaffold3215-snap-gene-0.35
maker-scaffold5306-augustus-gene-2.53 maker-scaffold374-augustus-gene-1.22 maker-scaffold10974-augustus-gene-0.22 maker-scaffold10604-snap-gene-0.28 maker-scaffold8020-snap-gene-0.29 maker-scaffold2155-augustus-gene-3.38 maker-scaffold3604-snap-gene-0.45 maker-scaffold880-snap-gene-1.33 augustus_masked-scaffold1068-abinit-gene-0.7 maker-scaffold17886-augustus-gene-0.10 maker-scaffold2975-snap-gene-1.37 maker-scaffold3929-snap-gene-1.36 maker-scaffold20-snap-gene-2.34 maker-scaffold1699-snap-gene-0.12 maker-scaffold4326-snap-gene-0.7 maker-scaffold1629-snap-gene-1.63 maker-scaffold8018-augustus-gene-0.34 maker-scaffold1083-augustus-gene-2.29 maker-scaffold2575-augustus-gene-1.23 maker-scaffold349-augustus-gene-1.46 maker-scaffold3356-snap-gene-0.34 maker-scaffold170-snap-gene-3.37 maker-scaffold287-augustus-gene-0.42 maker-scaffold103-snap-gene-0.51 maker-scaffold271-augustus-gene-3.37
maker-scaffold7388-snap-gene-1.39 maker-scaffold982-snap-gene-0.44 maker-scaffold4928-augustus-gene-0.25 maker-scaffold4377-augustus-gene-0.26 maker-scaffold7116-augustus-gene-0.22 maker-scaffold5816-snap-gene-0.37 augustus_masked-scaffold20444-abinit-gene-0.0 maker-scaffold3210-augustus-gene-1.29 augustus_masked-scaffold699-abinit-gene-3.5 maker-scaffold1822-augustus-gene-0.26 maker-scaffold816-augustus-gene-0.33 maker-scaffold533-snap-gene-1.28 maker-scaffold556-augustus-gene-0.37 maker-scaffold219-augustus-gene-1.33 maker-scaffold441-snap-gene-0.31 maker-scaffold590-snap-gene-0.46 maker-scaffold4952-augustus-gene-0.37 maker-scaffold6654-augustus-gene-0.23 maker-scaffold932-snap-gene-0.38 maker-scaffold131-snap-gene-0.29 maker-scaffold8398-snap-gene-0.43 maker-scaffold11477-augustus-gene-0.14 maker-scaffold2912-augustus-gene-0.28 maker-scaffold2638-snap-gene-2.33 maker-scaffold5595-augustus-gene-0.13
maker-scaffold3087-snap-gene-1.29 maker-scaffold2167-snap-gene-0.30 snap_masked-scaffold1697-abinit-gene-0.18 maker-scaffold9896-augustus-gene-1.37 augustus_masked-C8338967-abinit-gene-0.0 maker-scaffold4301-augustus-gene-0.36 snap_masked-scaffold7663-abinit-gene-0.11 snap_masked-scaffold9640-abinit-gene-0.19 augustus_masked-scaffold6546-abinit-gene-0.7 maker-scaffold4829-snap-gene-0.61 maker-scaffold3971-augustus-gene-0.59 maker-scaffold2368-augustus-gene-0.30 maker-scaffold1066-snap-gene-0.37 maker-scaffold2847-augustus-gene-1.40 maker-scaffold651-augustus-gene-1.18 augustus_masked-scaffold2850-abinit-gene-0.5 maker-scaffold2476-snap-gene-1.39 maker-scaffold10292-snap-gene-0.10 maker-scaffold3065-snap-gene-0.24 maker-scaffold5850-snap-gene-0.12 maker-scaffold2199-snap-gene-1.42 augustus_masked-scaffold1109-abinit-gene-1.5 maker-scaffold1493-augustus-gene-2.36 snap_masked-scaffold5714-abinit-gene-1.21 maker-scaffold202-augustus-gene-3.33
maker-scaffold8131-augustus-gene-0.8 augustus_masked-scaffold3928-abinit-gene-0.1 maker-scaffold3380-augustus-gene-0.29 maker-scaffold903-augustus-gene-0.18 maker-scaffold10365-snap-gene-0.42 maker-scaffold1210-augustus-gene-0.25 maker-scaffold1820-augustus-gene-0.39 maker-scaffold1001-snap-gene-0.42 maker-scaffold5659-snap-gene-0.51 maker-scaffold1522-augustus-gene-0.26 snap_masked-scaffold5350-abinit-gene-0.25 maker-scaffold2868-snap-gene-2.24 snap_masked-scaffold2841-abinit-gene-0.20 maker-scaffold7880-snap-gene-0.29 maker-scaffold2546-snap-gene-0.28 maker-scaffold3668-augustus-gene-0.19 augustus_masked-scaffold2153-abinit-gene-0.5 maker-scaffold926-augustus-gene-1.12 maker-scaffold4564-augustus-gene-0.38 maker-scaffold2563-augustus-gene-1.16 augustus_masked-scaffold8436-abinit-gene-0.0 maker-scaffold1029-snap-gene-0.29 maker-scaffold1767-snap-gene-1.34 maker-scaffold3279-augustus-gene-0.18 maker-scaffold1502-snap-gene-0.38
maker-scaffold753-snap-gene-0.1 maker-scaffold4371-augustus-gene-0.28 augustus_masked-scaffold1817-abinit-gene-0.1 augustus_masked-scaffold1798-abinit-gene-0.11 maker-scaffold4435-augustus-gene-0.41 maker-scaffold3280-snap-gene-0.43 maker-scaffold155-snap-gene-1.20 maker-scaffold9069-augustus-gene-0.27 maker-scaffold48-snap-gene-3.56 maker-scaffold1522-snap-gene-0.30 maker-scaffold1131-snap-gene-0.33 snap_masked-scaffold3851-abinit-gene-0.18 maker-scaffold84-snap-gene-0.51 maker-scaffold1023-augustus-gene-0.40 maker-scaffold11146-snap-gene-0.22 maker-scaffold630-augustus-gene-2.39 maker-scaffold525-snap-gene-2.32 maker-scaffold1064-augustus-gene-0.32 maker-scaffold1064-augustus-gene-0.31 maker-scaffold1075-snap-gene-0.34 maker-scaffold1814-augustus-gene-0.49 maker-scaffold2194-augustus-gene-1.26 maker-scaffold8270-augustus-gene-0.41 maker-scaffold3851-augustus-gene-1.49 augustus_masked-scaffold2449-abinit-gene-0.2
maker-scaffold1834-snap-gene-0.53 maker-scaffold7842-augustus-gene-0.23 maker-scaffold913-augustus-gene-0.26 maker-scaffold7085-snap-gene-0.55 maker-scaffold449-augustus-gene-2.30 maker-scaffold988-augustus-gene-1.42 maker-scaffold1946-snap-gene-1.65 maker-scaffold3174-snap-gene-0.47 maker-scaffold5567-augustus-gene-1.50 maker-scaffold244-snap-gene-0.58 maker-scaffold1946-snap-gene-0.48 maker-scaffold788-augustus-gene-1.34 maker-scaffold2895-snap-gene-0.27 maker-scaffold3430-augustus-gene-0.31 maker-scaffold296-snap-gene-1.46 maker-scaffold3287-augustus-gene-0.31 maker-scaffold7531-augustus-gene-0.7 snap_masked-scaffold4609-abinit-gene-0.29 maker-scaffold1506-snap-gene-1.13 maker-scaffold1197-snap-gene-1.46 maker-scaffold4946-augustus-gene-1.21 maker-scaffold8951-augustus-gene-0.24 maker-scaffold2397-augustus-gene-1.37 maker-scaffold762-augustus-gene-1.31 maker-scaffold3244-augustus-gene-1.33

Regulon: augustus_masked-scaffold2786-abinit-gene-0.11 targets
